Chorismate biosynthesis in Thalassoglobus neptunius

Class: Metabolic intermediate biosynthesis. Proteins placed by automatic annotation (unreviewed entries).

Sub-pathway: chorismate from D-erythrose 4-phosphate and phosphoenolpyruvate
Step 2 of 7: 3-dehydroquinate synthase (EC 4.2.3.4). Genes: aroB_1 (KOR42_00490, A0A5C5X3F8)
  7-phospho-2-dehydro-3-deoxy-D-arabino-heptonate = 3-dehydroquinate + phosphate [RHEA:21968]
Step 3 of 7: 3-dehydroquinate dehydratase (EC 4.2.1.10); shikimate dehydrogenase (NADP(+)) (EC 1.1.1.25). Genes: aroE_2 (KOR42_20270, A0A5C5X921)
  3-dehydroquinate = 3-dehydroshikimate + H2O [RHEA:21096]
  shikimate + NADP(+) = 3-dehydroshikimate + NADPH + H(+) [RHEA:17737]
Step 5 of 7: shikimate kinase (EC 2.7.1.71). Genes: aroL (KOR42_32450, A0A5C5WQA3)
  shikimate + ATP = 3-phosphoshikimate + ADP + H(+) [RHEA:13121]
Step 6 of 7: 3-phosphoshikimate 1-carboxyvinyltransferase (EC 2.5.1.19). Genes: aroA (KOR42_24090, A0A5C5X7U2)
  3-phosphoshikimate + phosphoenolpyruvate = 5-O-(1-carboxyvinyl)-3-phosphoshikimate + phosphate [RHEA:21256]
Step 7 of 7: chorismate synthase (EC 4.2.3.5). Genes: aroC (KOR42_49780, A0A5C5VPT8)
  5-O-(1-carboxyvinyl)-3-phosphoshikimate = chorismate + phosphate [RHEA:21020]
